Organism: Zea mays NC350
Source: MaizeGDB_E2P2_NC350 E2P2 pathway table (computationally predicted pathway/genome database)

Reaction steps:
1. (2E,6E)-farnesyl diphosphate + 3 3-methylbut-3-en-1-yl diphosphate => all-trans-hexaprenyl diphosphate + 3 diphosphate (EC 2.5.1.83)
   enzyme: hexaprenyl-diphosphate synthase [(2E,6E)-farnesyl-diphosphate specific], encoded by Zm00036ab306180

Genes (1): Zm00036ab306180

This is the pathway hexaprenyl diphosphate biosynthesis

Identifier: HEXPPSYN-PWY
Pathway class: All-trans Polyprenyl Diphosphate Biosynthesis
Linked pathways: (2E,6E)-farnesyl diphosphate -> trans, trans-farnesyl diphosphate biosynthesis -> superpathway of ergosterol biosynthesis I; all-trans-hexaprenyl diphosphate -> ubiquinol-6 biosynthesis from 4-hydroxybenzoate (eukaryotic) -> ubiquinol-6 biosynthesis from 4-aminobenzoate (yeast)
Evidence in the reference record: computational

Summary (from the reference record of this pathway):
In this pathway multiple units of isopentenyl diphosphate (IPP) undergo a series of polymerizations to form a polyisoprenoid chain.

The sequential addition of isoprenyl units to (2E,6E)-farnesyl diphosphate is performed by polyprenyl diphosphate synthase enzymes such as the Escherichia coli enzyme octaprenyl diphosphate synthase.

Additional isoprenoid units are added to a maximal length that is determined by the specific enzyme. Most organisms generate polyprenyl chains of predominantly one length. Once completed, the polyprenyl chain is incorporated into other molecules, such as quinones. The enzyme that attaches the polyprenyl chain to the quinone precursor molecule does not have a preference towards a particular length. Thus, the length of the polyprenyl chain in the mature quinone molecule is determined by the predominant polyprenyl diphosphate synthase enzyme of the organism.

In most organisms there is one type of a predominant quinone, with a specific polyprenyl chain length. However, most organisms also have minor amounts of quinones with a different polyprenyl chain length. Quinones that contain a chain of 6 isoprenyl units are not common in bacteria, although they are quite common in yeast. Among the bacteria whose primary quinone contains a 6-isoprenyl chain are members of the Gram-negative genera Helicobacter pylori [PMID 8674971], Capnocytophaga and Desulfovibrio, as well as some members of the Gram-positive genus Staphylococcus. For a review detailing the polyprenyl chain length distribution in different bacteria, see [PMID 7022156].

In Saccharomyces cerevisiae the initial addition of two isoprenyl units to form (2E,6E)-farnesyl diphosphate is catalyzed by farnesyl diphosphate synthase, encoded by FPP1. An additional unit is added by farnesyltranstransferase (encoded by BTS1), resulting in formation of geranylgeranyl diphosphate. The last enzyme in this pathway is hexaprenyl diphosphate synthase (encoded by COQ1), which adds additional isoprenoid units to a maximal length of 6 units. When yeast COQ1 mutants are complemented with homologs from other organisms, ubiquinone biosynthesis is restored, but the tail lenghth of the quinone depends on the source of the enzyme [PMID 9324242].
